Taurine and hypotaurine metabolism - Ornithinimicrobium faecis
KEGG pathway ofa00430
Organism: Ornithinimicrobium faecis (Prokaryotes > Bacteria > Actinomycetota > Ornithinimicrobium)
Derived from the reference map by orthology, which does not show that the pathway is active here.
Class: Metabolism > Metabolism of other amino acids

Phosphate acetyltransferase-acetate kinase pathway, acetyl-CoA => acetate (module M00579, complete in this genome)
1. Acetyl-CoA <=> Acetyl phosphate. Acetyl-CoA + Orthophosphate <=> CoA + Acetyl phosphate (R00230, EC 2.3.1.8). Catalysed by phosphate acetyltransferase: pta (NF556_10120).
2. Acetyl phosphate <=> Acetate. ATP + Acetate <=> ADP + Acetyl phosphate (R00315, EC 2.7.2.1). Catalysed by acetate kinase: NF556_10115.

Further reactions
2-Oxoglutarate + Taurine => L-Glutamate + Sulfoacetaldehyde. Taurine + 2-Oxoglutarate <=> Sulfoacetaldehyde + L-Glutamate (R01684, EC 2.6.1.55). Catalysed by taurine---2-oxoglutarate transaminase: NF556_01785.
L-Glutamate => 2-Oxoglutarate. L-Glutamate + NAD+ + H2O <=> 2-Oxoglutarate + Ammonia + NADH + H+ (R00243, EC 1.4.1.2). Catalysed by glutamate dehydrogenase: NF556_13825.
Taurine => 5-L-Glutamyl-taurine. (5-L-Glutamyl)-peptide + Taurine <=> Peptide + 5-L-Glutamyl-taurine (R01687, EC 2.3.2.2). Catalysed by gamma-glutamyltranspeptidase / glutathione hydrolase: NF556_06395, NF556_06410, NF556_15990, NF556_17255, NF556_18360.
L-Alanine <=> Pyruvate. L-Alanine + NAD+ + H2O <=> Pyruvate + Ammonia + NADH + H+ (R00396, EC 1.4.1.1). Catalysed by alanine dehydrogenase: ald (NF556_04155).

Modules complete in this genome
Phosphate acetyltransferase-acetate kinase pathway, acetyl-CoA => acetate (M00579)
